# T cell receptor signaling pathway - Globicephala melas (long-finned pilot whale)
KEGG pathway gmf04660
Organism: Globicephala melas (long-finned pilot whale) (Eukaryotes > Animals > Mammals > Artiodactyla)
Genes are placed on KEGG's reference pathway by orthology. The organism may not use every step.
Class: Organismal Systems > Immune system

Activation of T lymphocytes is a key event for an efficient response of the immune system. It requires the involvement of the T-cell receptor (TCR) as well as costimulatory molecules such as CD28. Engagement of these receptors through the interaction with a foreign antigen associated with major histocompatibility complex molecules and CD28 counter-receptors B7.1/B7.2, respectively, results in a series of signaling cascades. These cascades comprise an array of protein-tyrosine kinases, phosphatases, GTP-binding proteins and adaptor proteins that regulate generic and specialised functions, leading to T-cell proliferation, cytokine production and differentiation into effector cells.

Interactions and regulation (reference wiring, genes placed by orthology):
* Key: -> activation, -| inhibition, => induced expression, =| repressed expression, --- binding, -+- dissociation, ..> indirect effect, -/- lost interaction, ... state change.
* PTPRC -> LCK; FYN (dephosphorylation)
* FYN -> LCK; ZAP70 (phosphorylation)
* LCK -> ZAP70 (phosphorylation)
* ZAP70 --- CD247; DLG1
* ZAP70 -> MAPK11 group (MAPK11, MAPK12, MAPK13, MAPK14); LAT (phosphorylation)
* CD247 --- FYN (phosphorylation)
* DLG1 --- MAPK11 group
* MAPK11 group -> NFATC2/NFATC1/NFATC3 (indirect effect)
* NFATC2/NFATC1/NFATC3 => IL2; IL4; IL5; IL10; IFNG; CSF2; TNF; CDK4
* LAT --- GRAP2
* CD4/CD8A/CD8B --- LCK
* CBLB -| LCK; FYN (ubiquitination)
* CBLB -| ZAP70 (ubiquitination)
* NCK1 -> PAK1 group (PAK1, PAK2, PAK3, PAK5, PAK6) (phosphorylation)
* GRB2 --- LAT
* GRB2 -> SOS2/SOS1/115853210 [SOS]
* SOS2/SOS1/115853210 [SOS] -> RASGRP1
* RASGRP1 -> HRAS/KRAS/NRAS
* HRAS/KRAS/NRAS ..> FOS/JUN
* HRAS/KRAS/NRAS -> RAF1
* RAF1 -> MAP2K1/MAP2K2 (phosphorylation)
* MAP2K1/MAP2K2 -> MAPK1/MAPK3 (phosphorylation)
* MAPK1/MAPK3 -> FOS/JUN (phosphorylation)
* FOS/JUN => IL2; IL4; IL5; IL10; IFNG; CSF2; TNF; CDK4
* ITK/TEC -> VAV2/VAV3/VAV1; PLCG1 (phosphorylation)
* VAV2/VAV3/VAV1 -> CDC42/RHOA
* PLCG1 --- LAT
* PLCG1 is linked to PRKCQ and RASGRP1 via Diacylglycerol
* PLCG1 -> D-myo-Inositol 1,4,5-trisphosphate
* PRKCQ -> MAP3K7
* PRKCQ -> CARD11 (phosphorylation)
* MAP3K7 -> IKBKB (phosphorylation)
* IKBKB phosphorylates NFKBIB/NFKBIA
* NFKBIB/NFKBIA -+- NFKB1/RELA
* NFKB1/RELA => IL2; IL4; IL5; IL10; IFNG; CSF2; TNF; CDK4
* Calcium cation -> PPP3CC group (PPP3CC, PPP3CB, PPP3CA, PPP3R1)
* PPP3CC group -> NFATC2/NFATC1/NFATC3 (dephosphorylation)
* PTPN6/PTPN11/115857865 [PTPN11] --- PDCD1; CTLA4
* PTPN6/PTPN11/115857865 [PTPN11] -| ZAP70; CD247; PIK3CA group (PIK3CA, PIK3CB, PIK3CD, PIK3R1, PIK3R3, PIK3R2) (dephosphorylation)
* PDCD1 -> PPP2CB group (PPP2CB, PPP2CA, PPP2R1B, PPP2R1A, PPP2R2D, PPP2R2B, PPP2R2C, PPP2R2A, PPP2R3B, PPP2R3C, PPP2R3A, PPP2R5B, PPP2R5E, PPP2R5D, PPP2R5A, PPP2R5C)
* PPP2CB group -| AKT3/AKT2/AKT1 (dephosphorylation)
* AKT3/AKT2/AKT1 -| GSK3B (phosphorylation)
* AKT3/AKT2/AKT1 -> MAP3K8 (phosphorylation)
* MAP3K8 -> MAP3K14 (phosphorylation)
* MAP3K14 -> the complex of IKBKB + IKBKG + CHUK (phosphorylation)
* GSK3B -| NFATC2/NFATC1/NFATC3 (phosphorylation)
* PIK3CA group is linked to AKT3/AKT2/AKT1 via Phosphatidylinositol-3,4,5-trisphosphate
* PIK3CA group is linked to PDPK1 (relation type not given)
* PDPK1 -> AKT3/AKT2/AKT1 (phosphorylation)
* BCL10 --- MAP3K7
* the complex of MALT1 + BCL10 + CARD11 -> IKBKG (ubiquitination)
* MAP2K7 -> MAP3K7; MAPK9/MAPK10/MAPK8 (phosphorylation)
* MAPK9/MAPK10/MAPK8 -> FOS/JUN (phosphorylation)
* ICOS -> CD40LG; PIK3CA group
* CD28 -> GRB2; PIK3CA group

Genes:
* PIK3CA (115856680): (RefSeq) phosphatidylinositol 4,5-bisphosphate 3-kinase catalytic subunit alpha isoform [K00922; EC 2.7.1.153]
* PIK3CB (115862047): (RefSeq) phosphatidylinositol 4,5-bisphosphate 3-kinase catalytic subunit beta isoform isoform X1 [K00922; EC 2.7.1.153]
* PIK3CD (115864996): (RefSeq) phosphatidylinositol 4,5-bisphosphate 3-kinase catalytic subunit delta isoform isoform X1 [K00922; EC 2.7.1.153]
* PLCG1 (115845534): (RefSeq) 1-phosphatidylinositol 4,5-bisphosphate phosphodiesterase gamma-1 isoform X1 [K01116; EC 3.1.4.11]
* CDK4 (115858543): cyclin-dependent kinase 4 [K02089; EC 2.7.11.22]
* NFKB1 (115846416): nuclear factor NF-kappa-B p105 subunit [K02580]
* NFKBIB (115862461): NF-kappa-B inhibitor beta [K02581]
* PIK3R1 (115846155): (RefSeq) phosphatidylinositol 3-kinase regulatory subunit alpha isoform X1 [K02649]
* PIK3R3 (115860360): (RefSeq) phosphatidylinositol 3-kinase regulatory subunit gamma isoform X1 [K02649]
* PIK3R2 (115865378): (RefSeq) phosphatidylinositol 3-kinase regulatory subunit beta isoform X1 [K02649]
* HRAS (115849552): (RefSeq) GTPase HRas isoform X1 [K02833]
* GSK3B (115853832): glycogen synthase kinase 3 beta [K03083; EC 2.7.11.26]
* SOS2 (115852266): son of sevenless [K03099]
* 115853210: son of sevenless [K03099]
* SOS1 (115854101): son of sevenless [K03099]
* TNF (115849411): (RefSeq) tumor necrosis factor [K03156]
* CD40LG (115846356): tumor necrosis factor ligand superfamily member 5 [K03161]
* PPP2R1B (115842119): serine/threonine-protein phosphatase 2A regulatory subunit A [K03456]
* PPP2R1A (115847698): serine/threonine-protein phosphatase 2A regulatory subunit A [K03456]
* PPP3CC (115840115): serine/threonine-protein phosphatase 2B catalytic subunit [K04348; EC 3.1.3.16]
* PPP3CB (115856381): serine/threonine-protein phosphatase 2B catalytic subunit [K04348; EC 3.1.3.16]
* PPP3CA (115858048): serine/threonine-protein phosphatase 2B catalytic subunit [K04348; EC 3.1.3.16]
* RASGRP1 (115845303): RAS guanyl-releasing protein 1 [K04350]
* PPP2R2D (115839858): serine/threonine-protein phosphatase 2A regulatory subunit B [K04354]
* PPP2R2B (115844207): serine/threonine-protein phosphatase 2A regulatory subunit B [K04354]
* PPP2R2C (115846421): serine/threonine-protein phosphatase 2A regulatory subunit B [K04354]
* PPP2R2A (115864915): serine/threonine-protein phosphatase 2A regulatory subunit B [K04354]
* GRB2 (115842619): (RefSeq) growth factor receptor-bound protein 2 isoform X1 [K04364]
* RAF1 (115844121): RAF proto-oncogene serine/threonine-protein kinase [K04366; EC 2.7.11.1]
* MAP2K1 (115862891): mitogen-activated protein kinase kinase 1 [K04368; EC 2.7.12.2]
* MAP2K2 (115865036): mitogen-activated protein kinase kinase 2 [K04369; EC 2.7.12.2]
* MAPK1 (115841907): mitogen-activated protein kinase 1/3 [K04371; EC 2.7.11.24]
* MAPK3 (115861165): mitogen-activated protein kinase 1/3 [K04371; EC 2.7.11.24]
* FOS (115839720): (RefSeq) protein c-Fos [K04379]
* PPP2CB (115840112): (RefSeq) serine/threonine-protein phosphatase 2A catalytic subunit beta isoform [K04382; EC 3.1.3.16]
* PPP2CA (138842623): (RefSeq) serine/threonine-protein phosphatase 2A catalytic subunit alpha isoform [K04382; EC 3.1.3.16]
* CDC42 (115863100): (RefSeq) cell division control protein 42 homolog isoform X1 [K04393]
* PAK1 (115841743): (RefSeq) serine/threonine-protein kinase PAK 1 [K04409; EC 2.7.11.1]
* PAK2 (115855054): p21-activated kinase 2 [K04410; EC 2.7.11.1]
* MAP3K8 (115839980): mitogen-activated protein kinase kinase kinase 8 [K04415; EC 2.7.11.25]
* MAP3K7 (115854857): mitogen-activated protein kinase kinase kinase 7 [K04427; EC 2.7.11.25]
* MAP2K7 (115865138): mitogen-activated protein kinase kinase 7 [K04431; EC 2.7.12.2]
* MAPK9 (115846189): mitogen-activated protein kinase 8/9/10 (c-Jun N-terminal kinase) [K04440; EC 2.7.11.24]
* MAPK10 (115847309): mitogen-activated protein kinase 8/9/10 (c-Jun N-terminal kinase) [K04440; EC 2.7.11.24]
* MAPK8 (115847633): mitogen-activated protein kinase 8/9/10 (c-Jun N-terminal kinase) [K04440; EC 2.7.11.24]
* MAPK11 (115852631): p38 MAP kinase [K04441; EC 2.7.11.24]
* MAPK12 (115852632): p38 MAP kinase [K04441; EC 2.7.11.24]
* MAPK13 (115860778): p38 MAP kinase [K04441; EC 2.7.11.24]
* MAPK14 (115860779): p38 MAP kinase [K04441; EC 2.7.11.24]
* NFATC1 (115859354): nuclear factor of activated T-cells, cytoplasmic 1 [K04446]
* JUN (115860470): transcription factor AP-1 [K04448]
* AKT3 (115859512): RAC serine/threonine-protein kinase [K04456; EC 2.7.11.1]
* AKT2 (115862431): RAC serine/threonine-protein kinase [K04456; EC 2.7.11.1]
* AKT1 (115867161): RAC serine/threonine-protein kinase [K04456; EC 2.7.11.1]
* MAP3K14 (115848310): mitogen-activated protein kinase kinase kinase 14 [K04466; EC 2.7.11.25]
* CHUK (115857890): inhibitor of nuclear factor kappa-B kinase subunit alpha [K04467; EC 2.7.11.10]
* RHOA (115858857): (RefSeq) transforming protein RhoA [K04513]
* IFNG (115858733): (RefSeq) interferon gamma [K04687]
* NFKBIA (115852219): (RefSeq) NF-kappa-B inhibitor alpha [K04734]
* RELA (115840531): transcription factor p65 [K04735]
* CSF2 (115860165): (RefSeq) granulocyte-macrophage colony-stimulating factor [K05427]
* IL5 (115860157): (RefSeq) interleukin-5 [K05428]
* IL2 (115857330): (RefSeq) interleukin-2 [K05429]
* IL4 (115860150): (RefSeq) interleukin-4 [K05430]
* IL10 (115861770): (RefSeq) interleukin-10 [K05443]
* PTPN6 (115841010): tyrosine-protein phosphatase non-receptor type 6 [K05697; EC 3.1.3.48]
* FYN (115866915): (RefSeq) tyrosine-protein kinase Fyn [K05703; EC 2.7.10.2]
* VAV2 (115842934): guanine nucleotide exchange factor VAV [K05730]
* VAV3 (115859659): guanine nucleotide exchange factor VAV [K05730]
* VAV1 (115865111): guanine nucleotide exchange factor VAV [K05730]
* PAK3 (115841626): p21-activated kinase 3 [K05733; EC 2.7.11.1]
* PAK6 (115845223): p21-activated kinase 6 [K05735; EC 2.7.11.1]
* PAK5 (115861604): p21-activated kinase 5 [K05736; EC 2.7.11.1]
* LCK (115860803): lymphocyte cell-specific protein tyrosine kinase [K05856; EC 2.7.10.2]
* PPP3R1 (115864050): serine/threonine-protein phosphatase 2B regulatory subunit [K06268]
* PDPK1 (115848076): (RefSeq) 3-phosphoinositide-dependent protein kinase 1 isoform X1 [K06276; EC 2.7.11.1]
* CD3D (115842830): T-cell surface glycoprotein CD3 delta chain [K06450]
* CD3G (115842841): T-cell surface glycoprotein CD3 gamma chain [K06452]
* CD247 (115863095): CD3Z antigen, zeta polypeptide [K06453]
* CD4 (115841026): T-cell surface glycoprotein CD4 [K06454]
* CD8A (115842475): T-cell surface glycoprotein CD8 alpha chain [K06458]
* CD8B (115842474): T-cell surface glycoprotein CD8 beta chain [K06459]
* CD28 (115851815): CD28 antigen [K06470]
* PTPRC (115846012): receptor-type tyrosine-protein phosphatase C [K06478; EC 3.1.3.48]
* CTLA4 (115851800): cytotoxic T-lymphocyte-associated protein 4 [K06538]
* ICOS (115851793): inducible T-cell co-stimulator [K06713]
* PDCD1 (115849245): programmed cell death protein 1 [K06744]
* IKBKB (115840814): inhibitor of nuclear factor kappa-B kinase subunit beta [K07209; EC 2.7.11.10]
* IKBKG (115850280): inhibitor of nuclear factor kappa-B kinase subunit gamma [K07210]
* PTPN11 (115855332): tyrosine-protein phosphatase non-receptor type 11 [K07293; EC 3.1.3.48]
* 115857865: tyrosine-protein phosphatase non-receptor type 11 [K07293; EC 3.1.3.48]
* ZAP70 (115843144): tyrosine-protein kinase ZAP-70 [K07360; EC 2.7.10.2]
* LAT (115861138): linker for activation of T cells family member 1 [K07362]
* ITK (115840822): IL2-inducible T-cell kinase [K07363; EC 2.7.10.2]
* TEC (115865610): tyrosine-protein kinase Tec [K07364; EC 2.7.10.2]
* NCK1 (115862059): NCK adaptor protein 1 [K07365]
* GRAP2 (115852772): GRB2-related adaptor protein 2 [K07366]
* CARD11 (115847087): caspase recruitment domain-containing protein 11 [K07367]
* BCL10 (115858317): B-cell CLL/lymphoma 10 [K07368]
* MALT1 (115859286): mucosa-associated lymphoid tissue lymphoma translocation protein 1 [K07369; EC 3.4.22.-]
* KRAS (115839163): (RefSeq) GTPase KRas isoform X2 [K07827]
* NRAS (115859783): (RefSeq) GTPase NRas [K07828]
* PPP2R3B (115842414): serine/threonine-protein phosphatase 2A regulatory subunit B'' [K11583]
* PPP2R3C (115852213): serine/threonine-protein phosphatase 2A regulatory subunit B'' [K11583]
* PPP2R3A (115862067): serine/threonine-protein phosphatase 2A regulatory subunit B'' [K11583]
* PPP2R5B (115840568): serine/threonine-protein phosphatase 2A regulatory subunit B' [K11584]
* PPP2R5E (115852377): serine/threonine-protein phosphatase 2A regulatory subunit B' [K11584]
* PPP2R5D (115860674): serine/threonine-protein phosphatase 2A regulatory subunit B' [K11584]
* PPP2R5A (115861822): serine/threonine-protein phosphatase 2A regulatory subunit B' [K11584]
* PPP2R5C (115867227): serine/threonine-protein phosphatase 2A regulatory subunit B' [K11584]
* DLG1 (115855179): disks large protein 1 [K12076]
* NFATC2 (115843233): nuclear factor of activated T-cells, cytoplasmic 2 [K17332]
* NFATC3 (115856910): nuclear factor of activated T-cells, cytoplasmic 3 [K17333]
* PRKCQ (115842216): novel protein kinase C theta type [K18052; EC 2.7.11.13]
* CBLB (115855660): (RefSeq) E3 ubiquitin-protein ligase CBL-B isoform X1 [K22517; EC 2.3.2.27]
